A KEGG organism pathway
Organism: Halapricum salinum (Prokaryotes > Archaea > Methanobacteriota > Halapricum)
Derived from the reference map by orthology, which does not show that the pathway is active here.

Reactions:
* Nitrite => Nitric oxide. Nitric oxide + H2O + Ferricytochrome c <=> Nitrite + Ferrocytochrome c + H+ (R00783, EC 1.7.2.1). Catalysed by nitrite reductase (NO-forming): nirK (DV733_14035).
* Nitrite => Nitric oxide. Nitric oxide + H2O + Oxidized azurin <=> Nitrite + Reduced azurin + H+ (R00785, EC 1.7.2.1). Catalysed by nitrite reductase (NO-forming): nirK.
* Nitrite => Ammonia. Ammonia + 2 H2O + 6 Oxidized ferredoxin <=> Nitrite + 6 Reduced ferredoxin + 6 H+ (R00790, EC 1.7.7.1). Catalysed by ferredoxin-nitrite reductase: DV733_06385.
* Ammonia => L-Glutamine. ATP + L-Glutamate + Ammonia <=> ADP + Orthophosphate + L-Glutamine (R00253, EC 6.3.1.2). Catalysed by glutamine synthetase: glnA (DV733_05495).
* L-Glutamine => L-Glutamate. 2 L-Glutamate + 2 Oxidized ferredoxin <=> L-Glutamine + 2-Oxoglutarate + 2 Reduced ferredoxin + 2 H+ (R00021, EC 1.4.7.1). Catalysed by glutamate synthase (ferredoxin): DV733_16480, DV733_03050.
* L-Glutamate <=> Ammonia. L-Glutamate + NAD+ + H2O <=> 2-Oxoglutarate + Ammonia + NADH + H+ (R00243, EC 1.4.1.3). Catalysed by glutamate dehydrogenase (NAD(P)+): DV733_14400, DV733_10475.
* L-Glutamate <=> Ammonia. L-Glutamate + NADP+ + H2O <=> 2-Oxoglutarate + Ammonia + NADPH + H+ (R00248, EC 1.4.1.13, 1.4.1.3). Catalysed by glutamate dehydrogenase (NAD(P)+): DV733_14400, DV733_10475; glutamate synthase (NADPH) small chain: DV733_16475.
* L-Glutamine => L-Glutamate. 2 L-Glutamate + NADP+ <=> L-Glutamine + 2-Oxoglutarate + NADPH + H+ (R00114, EC 1.4.1.13). Catalysed by glutamate synthase (NADPH) small chain: DV733_16475.
* CO2 => HCO3-. HCO3- + H+ <=> CO2 + H2O (R10092, EC 4.2.1.1). Catalysed by carbonic anhydrase: DV733_02945.

Name of this pathway: Nitrogen metabolism - Halapricum salinum
KEGG pathway hsn00910
Class: Metabolism > Energy metabolism

The biological process of the nitrogen cycle is a complex interplay among different microorganisms catalyzing different reactions, where nitrogen is found in various oxidation states ranging from +5 in nitrate to -3 in ammonia. The core nitrogen cycle involves four reduction pathways and two oxidation pathways. Nitrogen fixation is the process of reducing atmospheric molecular nitrogen to ammonia, a biologically useful reduced form incorporated into amino acids and other vital compounds. The ability of fixing atmospheric nitrogen by the nitrogenase enzyme complex is present in restricted prokaryotes (diazotrophs). The other reduction pathways are assimilatory nitrate reduction and dissimilatory nitrate reduction both for conversion to ammonia, and denitrification. Denitrification is a respiration in which nitrate or nitrite is reduced as a terminal electron acceptor under low oxygen or anoxic conditions, producing gaseous nitrogen compounds (N2, NO and N2O) to the atmosphere. The two oxidation pathways are nitrification and anaerobic ammonium oxidation (anammox). Nitrification is the oxidation of ammonia (NH3) with oxygen into nitrite followed by the oxidation of nitrite into nitrate. The first step is performed by ammonia-oxidizing microorganisms (e.g., Nitrosomonas and Nitrosococcus) and the second step by nitrite-oxidizing microorganisms (e.g., Nitrobacter). Anammox is a biochemical process of oxidizing ammonium (NH4+) into dinitrogen gas (N2) using nitrite as an electron acceptor. It occurs in the anammoxosome, a membrane bound compartment inside the cytoplasm, of anammox bacteria (e.g., Planctomycetes).
